# LOC107812533 targets

Organism: Nicotiana tabacum
Source: PlantRegMap

Genes with the motif in their promoter (1482):
LOC107758918, LOC107758946, LOC107758957, LOC107758977, LOC107759007, LOC107759040, LOC107759079, LOC107759081, LOC107759096, LOC107759163, LOC107759167, LOC107759237, LOC107759320, LOC107759323, LOC107759351, LOC107759357, LOC107759366, LOC107759381, LOC107759410, LOC107759507, LOC107759651, LOC107759721, LOC107759728, LOC107759739, LOC107759744,
LOC107759755, LOC107759850, LOC107759884, LOC107759953, LOC107759980, LOC107760109, LOC107760139, LOC107760142, LOC107760145, LOC107760213, LOC107760316, LOC107760370, LOC107760387, LOC107760581, LOC107760681, LOC107760766, LOC107760838, LOC107760950, LOC107760965, LOC107761006, LOC107761008, LOC107761035, LOC107761226, LOC107761259, LOC107761277,
LOC107761331, LOC107761363, LOC107761376, LOC107761471, LOC107761516, LOC107761524, LOC107761593, LOC107761685, LOC107761776, LOC107761812, LOC107761826, LOC107761888, LOC107761891, LOC107762061, LOC107762102, LOC107762104, LOC107762193, LOC107762221, LOC107762236, LOC107762437, LOC107762445, LOC107762451, LOC107762508, LOC107762643, LOC107762731,
LOC107762827, LOC107762841, LOC107762914, LOC107763118, LOC107763168, LOC107763171, LOC107763184, LOC107763201, LOC107763286, LOC107763376, LOC107763377, LOC107763383, LOC107763438, LOC107763498, LOC107763521, LOC107763565, LOC107763741, LOC107763809, LOC107763829, LOC107763863, LOC107764084, LOC107764115, LOC107764177, LOC107764219, LOC107764254,
LOC107764358, LOC107764441, LOC107764584, LOC107764619, LOC107764651, LOC107764683, LOC107764700, LOC107764794, LOC107764826, LOC107764906, LOC107765021, LOC107765074, LOC107765087, LOC107765123, LOC107765154, LOC107765271, LOC107765283, LOC107765335, LOC107765360, LOC107765448, LOC107765513, LOC107765564, LOC107765583, LOC107765584, LOC107765588,
LOC107765607, LOC107765616, LOC107765682, LOC107765722, LOC107765741, LOC107765781, LOC107765804, LOC107765809, LOC107765859, LOC107765862, LOC107765872, LOC107765924, LOC107765952, LOC107765974, LOC107766251, LOC107766329, LOC107766467, LOC107766524, LOC107766568, LOC107766625, LOC107766705, LOC107766776, LOC107766837, LOC107766904, LOC107767020,
LOC107767027, LOC107767114, LOC107767123, LOC107767193, LOC107767235, LOC107767313, LOC107767432, LOC107767435, LOC107767451, LOC107767504, LOC107767509, LOC107767526, LOC107767798, LOC107767801, LOC107767835, LOC107767850, LOC107767920, LOC107767977, LOC107768005, LOC107768091, LOC107768141, LOC107768157, LOC107768173, LOC107768176, LOC107768237,
LOC107768273, LOC107768408, LOC107768452, LOC107768503, LOC107768544, LOC107768625, LOC107768643, LOC107768691, LOC107768707, LOC107768819, LOC107768827, LOC107768874, LOC107768895, LOC107768909, LOC107768980, LOC107768982, LOC107769001, LOC107769002, LOC107769073, LOC107769077, LOC107769106, LOC107769129, LOC107769175, LOC107769205, LOC107769333,
LOC107769391, LOC107769417, LOC107769463, LOC107769464, LOC107769474, LOC107769520, LOC107769537, LOC107769544, LOC107769563, LOC107769572, LOC107769604, LOC107769644, LOC107769682, LOC107769721, LOC107769810, LOC107769847, LOC107769885, LOC107770192, LOC107770233, LOC107770302, LOC107770347, LOC107770349, LOC107770397, LOC107770403, LOC107770432,
LOC107770450, LOC107770644, LOC107770653, LOC107770729, LOC107770808, LOC107770923, LOC107770965, LOC107770985, LOC107771210, LOC107771213, LOC107771229, LOC107771236, LOC107771254, LOC107771338, LOC107771450, LOC107771459, LOC107771465, LOC107771611, LOC107771701, LOC107771762, LOC107771876, LOC107771899, LOC107771931, LOC107771944, LOC107771989,
LOC107771994, LOC107772096, LOC107772183, LOC107772217, LOC107772225, LOC107772235, LOC107772379, LOC107772461, LOC107772802, LOC107772939, LOC107772971, LOC107773050, LOC107773066, LOC107773068, LOC107773104, LOC107773154, LOC107773294, LOC107773376, LOC107773479, LOC107773561, LOC107773633, LOC107773650, LOC107773655, LOC107773683, LOC107773685,
LOC107773731, LOC107773977, LOC107774059, LOC107774065, LOC107774066, LOC107774178, LOC107774211, LOC107774259, LOC107774263, LOC107774308, LOC107774310, LOC107774420, LOC107774460, LOC107774578, LOC107774623, LOC107774633, LOC107774658, LOC107774679, LOC107774819, LOC107774844, LOC107774851, LOC107774921, LOC107774941, LOC107775115, LOC107775160,
LOC107775164, LOC107775168, LOC107775190, LOC107775225, LOC107775327, LOC107775340, LOC107775426, LOC107775453, LOC107775494, LOC107775518, LOC107775532, LOC107775554, LOC107775575, LOC107775622, LOC107775633, LOC107775650, LOC107775787, LOC107775794, LOC107775827, LOC107775943, LOC107775944, LOC107775994, LOC107776017, LOC107776019, LOC107776020,
LOC107776021, LOC107776022, LOC107776083, LOC107776095, LOC107776123, LOC107776132, LOC107776167, LOC107776173, LOC107776197, LOC107776216, LOC107776298, LOC107776307, LOC107776316, LOC107776319, LOC107776361, LOC107776362, LOC107776464, LOC107776519, LOC107776526, LOC107776584, LOC107776605, LOC107776648, LOC107776664, LOC107776697, LOC107776714,
LOC107776807, LOC107776869, LOC107776895, LOC107776919, LOC107776987, LOC107777044, LOC107777061, LOC107777088, LOC107777122, LOC107777193, LOC107777247, LOC107777263, LOC107777291, LOC107777337, LOC107777411, LOC107777456, LOC107777542, LOC107777608, LOC107777710, LOC107777753, LOC107777767, LOC107777768, LOC107777796, LOC107777955, LOC107778010,
LOC107778023, LOC107778036, LOC107778044, LOC107778175, LOC107778213, LOC107778363, LOC107778386, LOC107778474, LOC107778478, LOC107778493, LOC107778552, LOC107778553, LOC107778560, LOC107778590, LOC107778678, LOC107778759, LOC107778906, LOC107778960, LOC107779024, LOC107779048, LOC107779110, LOC107779148, LOC107779251, LOC107779273, LOC107779401,
LOC107779405, LOC107779444, LOC107779463, LOC107779484, LOC107779576, LOC107779620, LOC107779719, LOC107779822, LOC107779967, LOC107780014, LOC107780024, LOC107780148, LOC107780164, LOC107780177, LOC107780245, LOC107780280, LOC107780282, LOC107780291, LOC107780347, LOC107780389, LOC107780441, LOC107780454, LOC107780477, LOC107780486, LOC107780492,
LOC107780531, LOC107780587, LOC107780812, LOC107780857, LOC107780949, LOC107781007, LOC107781042, LOC107781056, LOC107781060, LOC107781067, LOC107781147, LOC107781161, LOC107781209, LOC107781213, LOC107781244, LOC107781257, LOC107781258, LOC107781270, LOC107781380, LOC107781430, LOC107781447, LOC107781454, LOC107781515, LOC107781532, LOC107781635,
LOC107781650, LOC107781738, LOC107781796, LOC107781799, LOC107781807, LOC107781914, LOC107781933, LOC107781946, LOC107781950, LOC107781969, LOC107781978, LOC107782069, LOC107782095, LOC107782141, LOC107782171, LOC107782179, LOC107782262, LOC107782319, LOC107782353, LOC107782389, LOC107782422, LOC107782426, LOC107782481, LOC107782516, LOC107782526,
LOC107782571, LOC107782674, LOC107782676, LOC107782768, LOC107782787, LOC107782863, LOC107783037, LOC107783062, LOC107783077, LOC107783083, LOC107783170, LOC107783183, LOC107783292, LOC107783394, LOC107783505, LOC107783548, LOC107783664, LOC107783694, LOC107783699, LOC107783730, LOC107783767, LOC107783785, LOC107783809, LOC107783874, LOC107783944,
LOC107783960, LOC107784007, LOC107784021, LOC107784093, LOC107784110, LOC107784152, LOC107784186, LOC107784206, LOC107784325, LOC107784327, LOC107784350, LOC107784388, LOC107784453, LOC107784517, LOC107784527, LOC107784545, LOC107784594, LOC107784651, LOC107784693, LOC107784717, LOC107784779, LOC107784811, LOC107784908, LOC107784918, LOC107784987,
LOC107785040, LOC107785103, LOC107785174, LOC107785185, LOC107785266, LOC107785268, LOC107785293, LOC107785501, LOC107785522, LOC107785525, LOC107785552, LOC107785563, LOC107785566, LOC107785616, LOC107785630, LOC107785733, LOC107785741, LOC107785899, LOC107786002, LOC107786131, LOC107786155, LOC107786176, LOC107786180, LOC107786291, LOC107786314,
LOC107786331, LOC107786344, LOC107786355, LOC107786423, LOC107786426, LOC107786441, LOC107786456, LOC107786495, LOC107786662, LOC107786673, LOC107786706, LOC107786781, LOC107786842, LOC107786848, LOC107786925, LOC107786926, LOC107786990, LOC107787039, LOC107787063, LOC107787263, LOC107787387, LOC107787392, LOC107787407, LOC107787447, LOC107787474,
LOC107787485, LOC107787624, LOC107787669, LOC107787682, LOC107787736, LOC107787816, LOC107787929, LOC107787938, LOC107787951, LOC107787983, LOC107788088, LOC107788164, LOC107788169, LOC107788192, LOC107788221, LOC107788253, LOC107788329, LOC107788338, LOC107788480, LOC107788575, LOC107788628, LOC107788652, LOC107788695, LOC107788734, LOC107788781,
LOC107788825, LOC107788839, LOC107788842, LOC107788874, LOC107788893, LOC107788976, LOC107789019, LOC107789069, LOC107789098, LOC107789138, LOC107789140, LOC107789157, LOC107789186, LOC107789193, LOC107789231, LOC107789262, LOC107789266, LOC107789285, LOC107789297, LOC107789300, LOC107789313, LOC107789386, LOC107789428, LOC107789453, LOC107789498,
LOC107789516, LOC107789546, LOC107789558, LOC107789633, LOC107789687, LOC107789777, LOC107789833, LOC107789866, LOC107789980, LOC107790019, LOC107790147, LOC107790151, LOC107790155, LOC107790194, LOC107790240, LOC107790264, LOC107790275, LOC107790289, LOC107790316, LOC107790319, LOC107790330, LOC107790364, LOC107790413, LOC107790528, LOC107790573,
LOC107790593, LOC107790616, LOC107790633, LOC107790646, LOC107790674, LOC107790754, LOC107790767, LOC107790810, LOC107790832, LOC107790933, LOC107790996, LOC107790998, LOC107791018, LOC107791024, LOC107791060, LOC107791115, LOC107791153, LOC107791218, LOC107791313, LOC107791360, LOC107791367, LOC107791448, LOC107791480, LOC107791489, LOC107791574,
LOC107791700, LOC107791769, LOC107791903, LOC107791909, LOC107791998, LOC107792080, LOC107792144, LOC107792199, LOC107792257, LOC107792302, LOC107792312, LOC107792354, LOC107792365, LOC107792541, LOC107792570, LOC107792574, LOC107792623, LOC107792682, LOC107792713, LOC107792796, LOC107792845, LOC107792863, LOC107792943, LOC107792979, LOC107793008,
LOC107793062, LOC107793106, LOC107793161, LOC107793187, LOC107793244, LOC107793255, LOC107793295, LOC107793306, LOC107793389, LOC107793391, LOC107793425, LOC107793474, LOC107793513, LOC107793573, LOC107793592, LOC107793641, LOC107793696, LOC107793726, LOC107793727, LOC107793755, LOC107793757, LOC107793819, LOC107793899, LOC107793913, LOC107793919,
LOC107793948, LOC107793998, LOC107794110, LOC107794151, LOC107794197, LOC107794206, LOC107794401, LOC107794428, LOC107794503, LOC107794516, LOC107794528, LOC107794622, LOC107794699, LOC107794964, LOC107794981, LOC107795034, LOC107795035, LOC107795119, LOC107795244, LOC107795290, LOC107795312, LOC107795327, LOC107795330, LOC107795423, LOC107795499,
LOC107795623, LOC107795633, LOC107795667, LOC107795668, LOC107795781, LOC107795918, LOC107795928, LOC107795975, LOC107796012, LOC107796022, LOC107796052, LOC107796102, LOC107796148, LOC107796155, LOC107796182, LOC107796184, LOC107796300, LOC107796303, LOC107796311, LOC107796315, LOC107796378, LOC107796437, LOC107796442, LOC107796525, LOC107796587,
LOC107796605, LOC107796706, LOC107796773, LOC107796790, LOC107797049, LOC107797066, LOC107797090, LOC107797145, LOC107797234, LOC107797255, LOC107797333, LOC107797338, LOC107797350, LOC107797457, LOC107797559, LOC107797576, LOC107797584, LOC107797592, LOC107797617, LOC107797677, LOC107797687, LOC107797691, LOC107797696, LOC107797699, LOC107797768,
LOC107797801, LOC107797811, LOC107797819, LOC107797834, LOC107797854, LOC107797860, LOC107797878, LOC107797913, LOC107797933, LOC107798081, LOC107798233, LOC107798274, LOC107798277, LOC107798280, LOC107798319, LOC107798331, LOC107798368, LOC107798392, LOC107798424, LOC107798458, LOC107798714, LOC107798720, LOC107798743, LOC107798788, LOC107798803,
LOC107798831, LOC107798837, LOC107798882, LOC107798951, LOC107798953, LOC107799056, LOC107799161, LOC107799218, LOC107799237, LOC107799247, LOC107799268, LOC107799306, LOC107799312, LOC107799354, LOC107799375, LOC107799402, LOC107799474, LOC107799511, LOC107799564, LOC107799612, LOC107799622, LOC107799671, LOC107799708, LOC107799747, LOC107799748,
LOC107799756, LOC107799758, LOC107800116, LOC107800181, LOC107800232, LOC107800340, LOC107800344, LOC107800345, LOC107800401, LOC107800420, LOC107800465, LOC107800580, LOC107800609, LOC107800722, LOC107800743, LOC107800744, LOC107800754, LOC107800821, LOC107800852, LOC107800862, LOC107801005, LOC107801017, LOC107801026, LOC107801046, LOC107801098,
LOC107801107, LOC107801117, LOC107801130, LOC107801215, LOC107801251, LOC107801261, LOC107801267, LOC107801443, LOC107801448, LOC107801540, LOC107801585, LOC107801624, LOC107801638, LOC107801737, LOC107801780, LOC107801835, LOC107801843, LOC107801865, LOC107801950, LOC107802025, LOC107802076, LOC107802199, LOC107802222, LOC107802264, LOC107802307,
LOC107802429, LOC107802442, LOC107802447, LOC107802492, LOC107802539, LOC107802568, LOC107802577, LOC107802582, LOC107802696, LOC107802753, LOC107802780, LOC107802808, LOC107802899, LOC107802994, LOC107803085, LOC107803088, LOC107803199, LOC107803201, LOC107803239, LOC107803287, LOC107803378, LOC107803532, LOC107803584, LOC107803598, LOC107803628,
LOC107803641, LOC107803646, LOC107803667, LOC107803701, LOC107803788, LOC107803835, LOC107803839, LOC107803851, LOC107803855, LOC107803864, LOC107803979, LOC107803994, LOC107804092, LOC107804104, LOC107804107, LOC107804145, LOC107804176, LOC107804181, LOC107804243, LOC107804268, LOC107804309, LOC107804331, LOC107804351, LOC107804584, LOC107804619,
LOC107804709, LOC107804795, LOC107804800, LOC107804930, LOC107804988, LOC107804990, LOC107805005, LOC107805157, LOC107805164, LOC107805326, LOC107805353, LOC107805408, LOC107805714, LOC107805768, LOC107805787, LOC107805791, LOC107805825, LOC107805848, LOC107805854, LOC107805885, LOC107805911, LOC107806004, LOC107806055, LOC107806159, LOC107806383,
LOC107806392, LOC107806539, LOC107806797, LOC107806914, LOC107806924, LOC107806928, LOC107807005, LOC107807031, LOC107807077, LOC107807130, LOC107807235, LOC107807306, LOC107807419, LOC107807604, LOC107807633, LOC107807656, LOC107807675, LOC107807849, LOC107807905, LOC107807907, LOC107807946, LOC107807963, LOC107808043, LOC107808046, LOC107808095,
LOC107808170, LOC107808364, LOC107808523, LOC107808558, LOC107808755, LOC107808761, LOC107808879, LOC107808894, LOC107808931, LOC107808977, LOC107808986, LOC107809025, LOC107809047, LOC107809086, LOC107809127, LOC107809168, LOC107809228, LOC107809298, LOC107809415, LOC107809475, LOC107809679, LOC107809685, LOC107809769, LOC107809938, LOC107809997,
LOC107809999, LOC107810211, LOC107810324, LOC107810350, LOC107810439, LOC107810443, LOC107810503, LOC107810568, LOC107810642, LOC107810667, LOC107810736, LOC107810745, LOC107810802, LOC107810803, LOC107810879, LOC107810910, LOC107811042, LOC107811043, LOC107811207, LOC107811365, LOC107811375, LOC107811444, LOC107811475, LOC107811503, LOC107811541,
LOC107811557, LOC107811722, LOC107811777, LOC107811778, LOC107811806, LOC107811828, LOC107812132, LOC107812194, LOC107812213, LOC107812280, LOC107812312, LOC107812344, LOC107812548, LOC107812587, LOC107812766, LOC107812835, LOC107812851, LOC107812859, LOC107812897, LOC107812996, LOC107813023, LOC107813062, LOC107813068, LOC107813208, LOC107813248,
LOC107813260, LOC107813276, LOC107813315, LOC107813388, LOC107813411, LOC107813538, LOC107813802, LOC107813885, LOC107813887, LOC107813891, LOC107814031, LOC107814063, LOC107814099, LOC107814116, LOC107814138, LOC107814174, LOC107814389, LOC107814428, LOC107814452, LOC107814582, LOC107814596, LOC107814597, LOC107814605, LOC107814651, LOC107814687,
LOC107814716, LOC107814754, LOC107814887, LOC107814889, LOC107814964, LOC107815005, LOC107815007, LOC107815080, LOC107815089, LOC107815128, LOC107815150, LOC107815236, LOC107815245, LOC107815405, LOC107815433, LOC107815441, LOC107815459, LOC107815483, LOC107815485, LOC107815528, LOC107815592, LOC107815645, LOC107815672, LOC107815750, LOC107815796,
LOC107815851, LOC107815955, LOC107816059, LOC107816075, LOC107816144, LOC107816152, LOC107816166, LOC107816169, LOC107816184, LOC107816372, LOC107816380, LOC107816439, LOC107816441, LOC107816482, LOC107816504, LOC107816527, LOC107816548, LOC107816555, LOC107816635, LOC107816759, LOC107816857, LOC107816875, LOC107816952, LOC107816967, LOC107817019,
LOC107817116, LOC107817150, LOC107817172, LOC107817204, LOC107817222, LOC107817226, LOC107817240, LOC107817246, LOC107817439, LOC107817555, LOC107817610, LOC107817648, LOC107817658, LOC107817672, LOC107817711, LOC107817773, LOC107817853, LOC107817887, LOC107818021, LOC107818034, LOC107818073, LOC107818086, LOC107818090, LOC107818147, LOC107818151,
LOC107818175, LOC107818397, LOC107818443, LOC107818469, LOC107818549, LOC107818588, LOC107818600, LOC107818650, LOC107818655, LOC107818737, LOC107818887, LOC107818914, LOC107818956, LOC107818957, LOC107819097, LOC107819235, LOC107819352, LOC107819410, LOC107819449, LOC107819470, LOC107819497, LOC107819499, LOC107819745, LOC107819779, LOC107819803,
LOC107819817, LOC107819834, LOC107819919, LOC107819987, LOC107820007, LOC107820015, LOC107820019, LOC107820148, LOC107820166, LOC107820182, LOC107820227, LOC107820228, LOC107820243, LOC107820374, LOC107820480, LOC107820517, LOC107820528, LOC107820577, LOC107820695, LOC107820712, LOC107820819, LOC107820850, LOC107820882, LOC107820924, LOC107821239,
LOC107821258, LOC107821282, LOC107821299, LOC107821410, LOC107821474, LOC107821501, LOC107821526, LOC107821610, LOC107821715, LOC107821724, LOC107821732, LOC107821797, LOC107821805, LOC107821822, LOC107821867, LOC107822007, LOC107822039, LOC107822044, LOC107822052, LOC107822077, LOC107822136, LOC107822165, LOC107822171, LOC107822227, LOC107822257,
LOC107822293, LOC107822308, LOC107822371, LOC107822379, LOC107822452, LOC107822463, LOC107822467, LOC107822623, LOC107822679, LOC107822791, LOC107822796, LOC107822800, LOC107822826, LOC107822850, LOC107822983, LOC107823039, LOC107823081, LOC107823116, LOC107823130, LOC107823179, LOC107823190, LOC107823213, LOC107823272, LOC107823304, LOC107823359,
LOC107823398, LOC107823421, LOC107823449, LOC107823491, LOC107823515, LOC107823592, LOC107823642, LOC107823664, LOC107823677, LOC107823707, LOC107823735, LOC107823800, LOC107823809, LOC107823851, LOC107823885, LOC107823923, LOC107823985, LOC107823993, LOC107824052, LOC107824106, LOC107824113, LOC107824214, LOC107824218, LOC107824241, LOC107824313,
LOC107824326, LOC107824359, LOC107824555, LOC107824608, LOC107824620, LOC107824672, LOC107824734, LOC107824827, LOC107824850, LOC107824923, LOC107825023, LOC107825058, LOC107825064, LOC107825121, LOC107825271, LOC107825475, LOC107825542, LOC107825645, LOC107825671, LOC107825758, LOC107825760, LOC107825884, LOC107825939, LOC107826018, LOC107826211,
LOC107826215, LOC107826289, LOC107826305, LOC107826503, LOC107826510, LOC107826554, LOC107826599, LOC107826619, LOC107826712, LOC107826765, LOC107826899, LOC107826902, LOC107826933, LOC107827048, LOC107827075, LOC107827080, LOC107827089, LOC107827106, LOC107827187, LOC107827206, LOC107827245, LOC107827356, LOC107827374, LOC107827442, LOC107827485,
LOC107827493, LOC107827547, LOC107827568, LOC107827608, LOC107827622, LOC107827648, LOC107827672, LOC107827730, LOC107827864, LOC107827867, LOC107827945, LOC107828022, LOC107828077, LOC107828160, LOC107828173, LOC107828176, LOC107828292, LOC107828305, LOC107828330, LOC107828331, LOC107828337, LOC107828384, LOC107828387, LOC107828662, LOC107828664,
LOC107828702, LOC107828712, LOC107828753, LOC107828756, LOC107828812, LOC107828831, LOC107828880, LOC107828989, LOC107829094, LOC107829158, LOC107829213, LOC107829231, LOC107829238, LOC107829411, LOC107829462, LOC107829556, LOC107829656, LOC107829665, LOC107829859, LOC107829888, LOC107829931, LOC107829936, LOC107829939, LOC107829966, LOC107829991,
LOC107829997, LOC107829998, LOC107830016, LOC107830096, LOC107830119, LOC107830170, LOC107830201, LOC107830206, LOC107830249, LOC107830273, LOC107830528, LOC107830548, LOC107830558, LOC107830584, LOC107830647, LOC107830658, LOC107830668, LOC107830702, LOC107830736, LOC107830803, LOC107830886, LOC107830893, LOC107830910, LOC107830919, LOC107830922,
LOC107830964, LOC107831028, LOC107831039, LOC107831205, LOC107831296, LOC107831349, LOC107831493, LOC107831510, LOC107831511, LOC107831550, LOC107831600, LOC107831648, LOC107831749, LOC107831809, LOC107831925, LOC107831935, LOC107831978, LOC107832012, LOC107832090, LOC107832143, LOC107832168, LOC107832286, LOC107832288, LOC107832303, LOC107832367,
LOC107832397, LOC107832427, LOC107832432, LOC107832489, LOC107832502, LOC107832551, LOC107832572, LOC107832577, LOC107832617, LOC107832630, LOC107832714, LOC107832753, LOC107832754, LOC107832776, LOC107832809, LOC107832816, orf137, TRNAA-AGC, TRNAD-GUC, TRNAF-GAA, TRNAK-CUU, TRNAK-UUU, TRNAL-UAA, TRNAL-UAG, TRNAM-CAU,
TRNAP-AGG, TRNAQ-UUG, TRNAR-UCG, TRNAS-AGA, TRNAS-GCU, TRNAT-UGU, TRNAV-AAC
